One subsystem of Gut microbiome atlas model msp_0860, a genome-scale metabolic model of unclassified Intestinibacter (metagenomic species pangenome msp_0860): 14 reactions.
The model file names no subsystems; reactions are grouped by the subsystem or pathway that their identifiers have in BiGG, VMH, KEGG or MetaCyc, so a group may be only a fragment of its pathway.

reaction | equation | compartment | EC | gene rule | PMID
L-Tyrosine:tRNA(Tyr) ligase (AMP-forming) | ATP + H+ + L-Tyrosine + tRNA(Tyr) => PPi + AMP + L-Tyrosyl-tRNA(Tyr) | cytosol | 6.1.1.1 | - | -
L-Alanine:tRNA(Ala) ligase (AMP-forming) | ATP + L-Alanine + H+ + tRNA(Ala) => PPi + AMP + L-Alanyl-tRNA | cytosol | 6.1.1.7 | - | -
L-Arginine:tRNA(Arg) ligase (AMP-forming) | ATP + L-Arginine + H+ + tRNA(Arg) => PPi + AMP + L-Arginyl-tRNA | cytosol | 6.1.1.19 | - | -
L-Asparagine:tRNA(Asn) ligase (AMP-forming) | ATP + H+ + L-Asparagine + tRNA(Asn) => PPi + AMP + Asn-tRNA(Asn) | cytosol | 6.1.1.22 | - | -
L-Cysteine:tRNA(Cys) ligase (AMP-forming) | ATP + H+ + L-Cysteine + tRNA(Cys) => PPi + AMP + L-Cysteinyl-tRNA(Cys) | cytosol | 6.1.1.16 | - | -
Glycine:tRNA(Gly) ligase (AMP-forming) | ATP + Glycine + H+ + tRNA(Gly) => PPi + AMP + Glycyl-tRNA(Gly) | cytosol | 6.1.1.14 | - | -
L-Isoleucine:tRNA(Ile) ligase (AMP-forming) | ATP + H+ + L-Isoleucine + tRNA(Ile) => PPi + AMP + L-Isoleucyl-tRNA(Ile) | cytosol | 6.1.1.5 | - | -
L-Leucine:tRNA(Leu) ligase (AMP-forming) | ATP + H+ + L-Leucine + tRNA(Leu) => PPi + AMP + L-Leucyl-tRNA | cytosol | 6.1.1.4 | - | -
L-Phenylalanine:tRNA(Ala) ligase (AMP-forming) | ATP + L-Phenylalanine + H+ + tRNA(Phe) => PPi + AMP + L-Phenylalanyl-tRNA(Phe) | cytosol | 6.1.1.20 | - | -
L-Proline:tRNA(Pro) ligase (AMP-forming) | ATP + H+ + L-Proline + tRNA(Pro) => PPi + AMP + L-Prolyl-tRNA(Pro) | cytosol | 6.1.1.15 | - | -
L-Serine:tRNA(Ser) ligase (AMP-forming) | ATP + L-Serine + tRNA(Ser) => PPi + AMP + L-Seryl-tRNA(Ser) | cytosol | 6.1.1.11 | - | -
L-Tryptophan -tRNA(Trp) ligase (AMP-forming) | ATP + L-Tryptophan + H+ + tRNA(Trp) => PPi + AMP + L-Tryptophanyl-tRNA(Trp) | cytosol | 6.1.1.2 | - | -
L-Valine:tRNAVal ligase (AMP-forming) | ATP + H+ + L-Valine + tRNA(Val) => PPi + AMP + L-Valyl-tRNA(Val) | cytosol | 6.1.1.9 | - | -
L-Aspartate:tRNA(Asp) ligase (AMP-forming) | ATP + L-Aspartate + H+ + tRNA(Asp) => PPi + AMP + L-Aspartyl-tRNA(Asp) | cytosol | 6.1.1.12, 6.1.1.23 | - | -

Subsystem: Aminoacyl-tRNA biosynthesis